Steroid degradation - Microbacterium lemovicicum
KEGG pathway mlv00984
Organism: Microbacterium lemovicicum (Prokaryotes > Bacteria > Actinomycetota > Microbacterium)
The steps and any description are KEGG's general ones. This genome's genes are matched to them by orthology.
Class: Metabolism > Xenobiotics biodegradation and metabolism

Reactions
- 3-[(3aS,4S,5R,7aS)-5-Hydroxy-7a-methyl-1-oxooctahydro-1H-inden-4-yl]-3-oxopropanoyl-CoA => Acetyl-CoA + (3aS,4S,5R,7aS)-5-Hydroxy-7a-methyl-1-oxooctahydro-1H-indene-4-carboxyl-CoA. 3-[(3aS,4S,5R,7aS)-5-Hydroxy-7a-methyl-1-oxooctahydro-1H-inden-4-yl]-3-oxopropanoyl-CoA + CoA <=> (3aS,4S,5R,7aS)-5-Hydroxy-7a-methyl-1-oxooctahydro-1H-indene-4-carboxyl-CoA + Acetyl-CoA (R13479, EC 2.3.1.16). Catalysed by acetyl-CoA acyltransferase: fadA_1 (CVS47_01430), fadA_2 (CVS47_03016).
- 9-Carboxy-6-methyl-3,7-dioxononanoyl-CoA => Acetyl-CoA + 7-Carboxy-4-methyl-5-oxoheptanoyl-CoA. 9-Carboxy-6-methyl-3,7-dioxononanoyl-CoA + CoA <=> 7-Carboxy-4-methyl-5-oxoheptanoyl-CoA + Acetyl-CoA (R13483, EC 2.3.1.16). Catalysed by acetyl-CoA acyltransferase: fadA_1, fadA_2.
- Delta4-Dafachronic acid => (25S)-3-Oxocholest-4-en-26-oyl-CoA. ATP + Delta4-Dafachronic acid + CoA <=> AMP + Diphosphate + (25S)-3-Oxocholest-4-en-26-oyl-CoA (R10770, EC 6.2.1.42). Catalysed by 3-oxocholest-4-en-26-oate---CoA ligase: CVS47_02988.
- (25R)-3-Oxocholest-4-en-26-oate => (25R)-3-Oxocholest-4-en-26-oyl-CoA. (25R)-3-Oxocholest-4-en-26-oate + ATP + CoA <=> (25R)-3-Oxocholest-4-en-26-oyl-CoA + AMP + Diphosphate (R13461, EC 6.2.1.42). Catalysed by 3-oxocholest-4-en-26-oate---CoA ligase: CVS47_02988.
- 3,24-Dioxocholest-4-en-26-oyl-CoA => Propanoyl-CoA + 3-Oxochol-4-en-24-oyl-CoA. 3,24-Dioxocholest-4-en-26-oyl-CoA + CoA <=> 3-Oxochol-4-en-24-oyl-CoA + Propanoyl-CoA (R13467, EC 2.3.1.16). Catalysed by acetyl-CoA acyltransferase: fadA_1, fadA_2.
- 3,22-Dioxochol-4-en-24-oyl-CoA => Acetyl-CoA + 3-Oxopregnene-20-carboxyl-CoA. 3,22-Dioxochol-4-en-24-oyl-CoA + CoA <=> 3-Oxopregnene-20-carboxyl-CoA + Acetyl-CoA (R13471, EC 2.3.1.16). Catalysed by acetyl-CoA acyltransferase: fadA_1, fadA_2.
